AGORA2 Ardenticatena maritima 110S: Vitamin B12 metabolism
Organism: Ardenticatena maritima 110S
23 reactions and 13 genes.

1. Cobinamide adenyltransferase, EC 2.5.1.17
   ATP + Cobinamide + H+ <-> Adenosyl cobinamide + triphosphate(5-)  (cytosol)
   Genes: ARMA_RS00810
   MetaNetX MNXR81868

2. Adenosyl cobinamide kinase, EC 2.7.1.156
   Adenosyl cobinamide + ATP -> Adenosyl cobinamide phosphate + ADP + H+  (cytosol)
   Genes: ARMA_RS04200
   MetaNetX MNXR81559

3. Adenosyl cobinamide phosphate guanyltransferase, EC 2.7.1.156
   Adenosyl cobinamide phosphate + GTP + H+ -> Adenosine-GDP-cobinamide + Diphosphate  (cytosol)
   Genes: ARMA_RS04200
   MetaNetX MNXR356

4. Adenosylcobalamin 5-phosphate synthase, EC 3.1.3.73
   Adenosine-GDP-cobinamide + N1-(alpha-D-ribosyl)-5,6-dimethylbenzimidazole -> Adenosylcobalamin + GMP + H+  (cytosol)
   MetaNetX MNXR81563

5. Adenosyl cobinamide kinase (GTP), EC 2.7.1.156
   Adenosyl cobinamide + GTP -> Adenosyl cobinamide phosphate + GDP + H+  (cytosol)
   Genes: ARMA_RS04200
   MetaNetX MNXR85460

6. precorrin-4 C11-methyltransferase, EC 2.1.1.133
   S-Adenosyl-L-methionine + cobalt-precorrin 4 -> S-Adenosyl-L-homocysteine + cobalt-precorrin 5 + H+  (cytosol)
   Genes: ARMA_RS05155 or ARMA_RS16635
   MetaNetX MNXR68568

7. S adenosyl L methionine precorrin 1 C methyltransferase
   S-Adenosyl-L-methionine + Precorrin 1 <-> S-Adenosyl-L-homocysteine + dihydrosirohydrochlorin  (cytosol)
   Genes: ARMA_RS06550 or ARMA_RS10385
   MetaNetX MNXR6043

8. S adenosyl L methionine uroporphyrinogen III C methyltransferase
   S-Adenosyl-L-methionine + Uroporphyrinogen III <-> S-Adenosyl-L-homocysteine + H+ + Precorrin 1  (cytosol)
   Genes: ARMA_RS10385 or ARMA_RS06550
   MetaNetX MNXR5475

9. precorrin-2 C20-methyltransferase, EC 2.1.1.130
   S-Adenosyl-L-methionine + dihydrosirohydrochlorin -> S-Adenosyl-L-homocysteine + H+ + Precorrin 3 A  (cytosol)
   Genes: ARMA_RS11970
   MetaNetX MNXR4115

10. sirohydrochlorin dehydrogenase (NAD), EC 1.3.1.76, 2.1.1.107
   dihydrosirohydrochlorin + NAD+ -> H+ + NADH + sirohydrochlorin  (cytosol)
   MetaNetX MNXR69898

11. sirohydrochlorin cobaltochelatase, irreversible, EC 4.99.1.3
   Co2+ + sirohydrochlorin -> cobalt-precorrin 2 + H+  (cytosol)
   Genes: ARMA_RS10315 or ARMA_RS10395
   MetaNetX MNXR85382

12. precorrin-2 C20-methyltransferase, EC 2.1.1.130
   S-Adenosyl-L-methionine + cobalt-precorrin 2 -> S-Adenosyl-L-homocysteine + cobalt-precorrin 3 + H+  (cytosol)
   Genes: ARMA_RS11970
   MetaNetX MNXR82029

13. sirohydrochlorin ferrochelatase, EC 2.1.1.107, 1.3.1.76, 4.99.1.4
   Fe2+ + sirohydrochlorin -> 3 H+ + Siroheme  (cytosol)
   MetaNetX MNXR69900

14. precorrin-8X methylmutase, EC 5.4.1.2
   cobalt-precorrin 8 <-> Cobyrinate  (cytosol)
   Genes: ARMA_RS10320
   MetaNetX MNXR82041

15. Oxygen Independent coproporphyrinogen-III oxidase, EC 1.3.99.22
   2 S-Adenosyl-L-methionine + Coproporphyrinogen III -> 2 CO2 + 2 5-Deoxyadenosine + 2 L-methionine + Protoporphyrinogen IX  (cytosol)
   MetaNetX MNXR1273

16. cob(I)yrinic acid a,c-diamide adenosyltransferase, EC 2.5.1.17
   ATP + Cob(I)yrinate a,c diamide + H+ -> Adenosyl cobyrinate diamide + triphosphate(5-)  (cytosol)
   Genes: ARMA_RS00810
   MetaNetX MNXR82082

17. adenosylcobyric acid synthase (glutamine-hydrolysing), EC 6.3.5.10
   Adenosyl cobyrinate diamide + 4 ATP + 4 L-glutamine + 4 H2O -> adenosyl-cobyric acid + 4 ADP + 4 L-glutamate + 4 H+ + 4 phosphate  (cytosol)
   Genes: ARMA_RS14670
   MetaNetX MNXR81554

18. adenosylcobinamide-phosphate synthase, EC 6.3.1.10
   adenosyl-cobyric acid + 1-Aminopropan-2-ol + ATP -> Adenosyl cobinamide + ADP + H+ + phosphate  (cytosol)
   Genes: ARMA_RS00825
   MetaNetX MNXR81553

19. adenosylcobinamide-phosphate synthase, EC 6.3.1.10
   adenosyl-cobyric acid + D-1-Aminopropan-2-ol O-phosphate + ATP -> Adenosyl cobinamide phosphate + ADP + H+ + phosphate  (cytosol)
   Genes: ARMA_RS00825
   MetaNetX MNXR469

20. precorrin-4 C11-methyltransferase, EC 2.1.1.133
   S-Adenosyl-L-methionine + Precorrin 4 -> S-Adenosyl-L-homocysteine + H+ + Precorrin 5  (cytosol)
   Genes: ARMA_RS05155 or ARMA_RS16635
   MetaNetX MNXR4113

21. precorrin-8X methylmutase, EC 5.4.1.2
   H+ + Precorrin 8 -> Hydrogenobyrinate  (cytosol)
   Genes: ARMA_RS10320
   MetaNetX MNXR83577

22. alpha-ribazole 5-phosphate phosphatase, EC 3.1.3.-
   N1-(5-Phospho-alpha-D-ribosyl)-5,6-dimethylbenzimidazole + H2O -> phosphate + N1-(alpha-D-ribosyl)-5,6-dimethylbenzimidazole  (cytosol)
   MetaNetX MNXR4671

23. threonine-phosphate decarboxylase, EC 4.1.1.81
   H+ + L-Threonine O-3-phosphate -> D-1-Aminopropan-2-ol O-phosphate + CO2  (cytosol)
   Genes: ARMA_RS00815
   MetaNetX MNXR5061